Organism: Trochodendron aralioides
Source: MapMan bin assignment (PLAZA 5.0)

Genes assigned to this bin (2):
- TAR369G0035
- TAR369G0786

MapMan bin: Cell wall organisation > pectin > rhamnogalacturonan I > modification and degradation > alpha-L-arabinofuranosidase activities > bifunctional alpha-L-arabinofuranosidase and beta-D-xylosidase (ASD)
Identifier: 21.3.2.2.4.1
Parent bin: Cell wall organisation > pectin > rhamnogalacturonan I > modification and degradation > alpha-L-arabinofuranosidase activities
